Inorganic Ion Transport and Metabolism in Thermicanus aegyptius DSM 12793
Subsystem of EMBL GEMs Thermicanus aegyptius DSM 12793, a genome-scale metabolic model of Thermicanus aegyptius DSM 12793. It holds 25 reactions and 11 genes.
The model file names no subsystems; reactions are grouped by the subsystem or pathway that their identifiers have in BiGG, VMH, KEGG or MetaCyc, so a group may be only a fragment of its pathway.

1. Arsenate reductase (ASR), EC 1.20.4.1
   Arsenate + 2 Reduced glutathione → Arsenite + Oxidized glutathione + H2O  (cytosol)
   Genes: WP_005588463.1

2. Calcium (Ca+2) transport out via proton antiport (periplasm) (CA2t3pp)
   Calcium [cytosol] + H+ [periplasm] → H+ [cytosol] + Calcium [periplasm]
   Genes: WP_028986774.1

3. Cadmium (+2) transport in via permease (no H+) (CD2tpp)
   Cadmium [periplasm] → Cadmium [cytosol]
   Genes: WP_028987963.1

4. Chloride transport out via proton antiport (2:1) (periplasm) (CLt3_2pp)
   H+ [cytosol] + 2 Chloride [periplasm] → 2 Chloride [cytosol] + H+ [periplasm]

5. Cuprous Oxidase (Cu+1) (CU1Opp), EC 1.16.3
   4 Cu+ + 4 H+ + O2 → 4 Cu2+ + 2 H2O  (periplasm)
   Genes: WP_084213441.1

6. Copper transport in via permease (no H+) (CU2tpp)
   Cu2+ [periplasm] → Cu2+ [cytosol]
   Genes: WP_028987963.1

7. Iron (II) transport via ABC system (periplasm) (FE2abcpp)
   ATP [cytosol] + H2O [cytosol] + Fe2+ [periplasm] → ADP [cytosol] + Fe2+ [cytosol] + H+ [cytosol] + Phosphate [cytosol]
   Genes: WP_028988411.1

8. Iron (+2) transport in via permease (no H+) (FE2tpp)
   Fe2+ [periplasm] → Fe2+ [cytosol]
   Genes: WP_028987963.1

9. Ferroxidase (FEROpp), EC 1.16.3.1
   4 Fe2+ + 4 H+ + O2 → 4 Fe3+ + 2 H2O  (periplasm)
   Genes: WP_084213441.1

10. Iron (III) transport via ABC system (periplasm to cytoplasm) (FE3abcpp), EC 3.6.3.30
   ATP [cytosol] + H2O [cytosol] + Fe3+ [periplasm] → ADP [cytosol] + Fe3+ [cytosol] + H+ [cytosol] + Phosphate [cytosol]
   Genes: WP_028986379.1 and WP_028986380.1 and WP_028987068.1

11. Manganese transport in via permease (no H+) (MN2tpp)
   Mn2+ [periplasm] → Mn2+ [cytosol]
   Genes: WP_028987963.1

12. Molybdate transport via ABC system (periplasm) (MOBDabcpp), EC 3.6.3.29
   ATP [cytosol] + H2O [cytosol] + Molybdate [periplasm] → ADP [cytosol] + H+ [cytosol] + Molybdate [cytosol] + Phosphate [cytosol]

13. Sodium transport out via proton antiport (cytoplasm to periplasm) (NAt3pp)
   Sodium [cytosol] + H+ [periplasm] → H+ [cytosol] + Sodium [periplasm]
   Genes: WP_084213590.1

14. Ammonia reversible transport (periplasm) (NH4tpp)
   Ammonium [periplasm] ⇌ Ammonium [cytosol]
   Genes: none (spontaneous)

15. Nitrate transport in via nitrite antiport (periplasm) (NO3t7pp)
   Nitrite [cytosol] + Nitrate [periplasm] → Nitrate [cytosol] + Nitrite [periplasm]

16. NO transport (diffusion) (NOtpp)
   Nitric oxide [periplasm] ⇌ Nitric oxide [cytosol]
   Genes: none (spontaneous)

17. O2 transport via diffusion (periplasm) (O2tpp)
   O2 [periplasm] ⇌ O2 [cytosol]
   Genes: none (spontaneous)

18. Salmochelin S4 Fe III transport via ABC system periplasm (SALCHS4FEabcpp)
   ATP [cytosol] + H2O [cytosol] + Salmochelin-S4-Fe-III [periplasm] → ADP [cytosol] + H+ [cytosol] + Phosphate [cytosol] + Salmochelin-S4-Fe-III [cytosol]

19. Salmochelin S4 Fe III reduction Fe III unloading (SALCHS4FER2)
   Reduced FMN + 2 Salmochelin-S4-Fe-III → 2 Fe2+ + FMN + 2 H+ + 2 Salmochelin-S4  (cytosol)

20. Salmochelin S4 transport secretion periplasm (SALCHS4tex)
   H+ [periplasm] + Salmochelin-S4 [periplasm] → H+ [cytosol] + Salmochelin-S4 [extracellular space]

21. Sulfate transport via ABC system (periplasm) (SULabcpp), EC 3.6.3.25
   ATP [cytosol] + H2O [cytosol] + Sulfate [periplasm] → ADP [cytosol] + H+ [cytosol] + Phosphate [cytosol] + Sulfate [cytosol]

22. Cobalt (Co+2) ABC transporter (periplasm) (COBALT2abcpp)
   ATP [cytosol] + Co2+ [cytosol] + H2O [cytosol] → ADP [cytosol] + H+ [cytosol] + Phosphate [cytosol] + Co2+ [periplasm]
   Genes: WP_028986505.1

23. Cobalt transport in via permease (no H+) (COBALT2tpp)
   Co2+ [periplasm] → Co2+ [cytosol]
   Genes: WP_028987963.1

24. Zinc (Zn+2) ABC transporter, efflux (periplasm) (ZN2abcpp), EC 3.6.3.5
   ATP [cytosol] + H2O [cytosol] + Zinc [cytosol] → ADP [cytosol] + H+ [cytosol] + Phosphate [cytosol] + Zinc [periplasm]
   Genes: WP_028987668.1

25. Zinc transport in via permease (no H+) (ZN2tpp)
   Zinc [periplasm] → Zinc [cytosol]
   Genes: WP_028987963.1

Genes: WP_005588463.1, WP_028986774.1, WP_028987963.1, WP_028986505.1, WP_084213441.1, WP_028988411.1, WP_028986379.1, WP_028986380.1, WP_028987068.1, WP_084213590.1, WP_028987668.1